Organism: Arenaria interpres. Proteins placed by automatic annotation (unreviewed entries).

Sub-pathway: pyruvate from L-alanine
Step 1 of 1: alanine transaminase (EC 2.6.1.2). Genes: Gpt2 (AREINT_R04304, A0A7L0HUT6)
  L-alanine + 2-oxoglutarate = pyruvate + L-glutamate [RHEA:19453]

Pathway: L-alanine degradation via transaminase pathway (amino-acid degradation) in Arenaria interpres.
